Pathway: Ascorbate and aldarate metabolism - Moritella marina
KEGG pathway mmaa00053
Organism: Moritella marina (Prokaryotes > Bacteria > other Gammaproteobacteria > Moritella)
Derived from the reference map by orthology, which does not show that the pathway is active here.
Only part of this genome's gene assignments is listed here.
Class: Metabolism > Carbohydrate metabolism

UDP-GlcA/GalA biosynthesis, UDP-Glc => UDP-GlcA => UDP-GalA (module M00999, complete in this genome):
1. UDP-glucose => UDP-glucuronate. UDP-glucose + H2O + 2 NAD+ <=> UDP-glucuronate + 2 NADH + 2 H+ (R00286, EC 1.1.1.22). Catalysed by UDPglucose 6-dehydrogenase: FR932_21205, FR932_21330.
2. UDP-glucuronate <=> UDP-D-galacturonate (R01385, EC 5.1.3.6). Catalysed by UDP-glucuronate 4-epimerase: FR932_21210, FR932_21335.

Modules complete in this genome:
  UDP-GlcA/GalA biosynthesis, UDP-Glc => UDP-GlcA => UDP-GalA (M00999)
